Siroheme biosynthesis in Ustilago hordei

Class: Porphyrin-containing compound metabolism. Proteins placed by automatic annotation (unreviewed entries).

Sub-pathway: sirohydrochlorin from precorrin-2
Step 1 of 1: precorrin-2 dehydrogenase (EC 1.3.1.76). Genes: UHOR_00718 (I2G4W5)
  precorrin-2 + NAD(+) = sirohydrochlorin + NADH + 2 H(+) [RHEA:15613]
